A KEGG organism pathway
Organism: Vagococcus zengguangii (Prokaryotes > Bacteria > Bacilli > Vagococcus)
Derived from the reference map by orthology, which does not show that the pathway is active here.

Interactions and regulation (reference wiring, genes placed by orthology):
* ptsP activates FA707_02875 [ptsH] by phosphorylation.
* FA707_02875 [ptsH] activates FA707_01075 [crr], the complex of FA707_03540 [malX] + FA707_01075 [crr], FA707_02530 [scrA], FA707_00905 [bglF]/FA707_09690 [bglF]/FA707_03475 [bglF], the complex of treB + FA707_01075 [crr], the complex of FA707_01855 [celB] group (FA707_01855 [celB], FA707_02170 [celB], FA707_06405 [celB], FA707_08815 [celB], FA707_08860 [celB]) + FA707_06410 [celA] group (FA707_06410 [celA], FA707_08825 [celA], FA707_08840 [celA], FA707_08870 [celA]) + FA707_06400 [celC] group (FA707_06400 [celC], FA707_08820 [celC], FA707_08835 [celC], FA707_08865 [celC]), the complex of FA707_01490 [manZ]/FA707_02620 [manZ] + FA707_01485 [manY]/FA707_02615 [manY] + manX/FA707_00595 [manXa]/FA707_02605 [manX], FA707_01495 [agaF], FA707_01735 [srlB] and the complex of FA707_00580 [dgaD] + FA707_00575 [dgaC] by phosphorylation.
* FA707_01075 [crr] is linked to D-Glucose 6-phosphate (relation type not given).
* The complex of FA707_01490 [manZ]/FA707_02620 [manZ] + FA707_01485 [manY]/FA707_02615 [manY] + manX/FA707_00595 [manXa]/FA707_02605 [manX] is linked to D-Mannose 6-phosphate (relation type not given).
* The complex of FA707_03540 [malX] + FA707_01075 [crr] is linked to Maltose 6'-phosphate/D-Glucose 6-phosphate (relation type not given).
* FA707_00905 [bglF]/FA707_09690 [bglF]/FA707_03475 [bglF] is linked to Arbutin 6-phosphate/Salicin 6-phosphate (relation type not given).
* FA707_02530 [scrA] is linked to Sucrose 6-phosphate (relation type not given).
* FA707_01075 [crr] is linked to Arbutin 6-phosphate/Salicin 6-phosphate/6-Phospho-beta-D-glucosyl-(1,4)-D-glucose (relation type not given).
* FA707_01495 [agaF] is linked to D-Galactosamine 6-phosphate (relation type not given).
* FA707_01495 [agaF] is linked to N-Acetyl-D-galactosamine 6-phosphate (relation type not given).
* FA707_01075 [crr] is linked to N-Acetylmuramic acid 6-phosphate (relation type not given).
* The complex of treB + FA707_01075 [crr] is linked to alpha,alpha'-Trehalose 6-phosphate (relation type not given).
* The complex of FA707_00580 [dgaD] + FA707_00575 [dgaC] is linked to D-Glucosaminate-6-phosphate (relation type not given).
* FA707_01735 [srlB] is linked to Sorbitol 6-phosphate (relation type not given).
* The complex of FA707_01855 [celB] group + FA707_06410 [celA] group + FA707_06400 [celC] group is linked to N,N'-Diacetylchitobiose 6'-phosphate/6-Phospho-beta-D-glucosyl-(1,4)-D-glucose (relation type not given).
* FA707_02875 [ptsH] activates FA707_00820 [fruA] by phosphorylation.
* D-Glucose is linked to FA707_01075 [crr] (relation type not given).
* D-Mannose is linked to the complex of FA707_01490 [manZ]/FA707_02620 [manZ] + FA707_01485 [manY]/FA707_02615 [manY] + manX/FA707_00595 [manXa]/FA707_02605 [manX] (relation type not given).
* pfkB is linked to beta-D-Fructose 1,6-bisphosphate (relation type not given).
* Maltose/D-Glucose is linked to the complex of FA707_03540 [malX] + FA707_01075 [crr] (relation type not given).
* Sucrose is linked to FA707_02530 [scrA] (relation type not given).
* Arbutin/Salicin is linked to FA707_00905 [bglF]/FA707_09690 [bglF]/FA707_03475 [bglF] (relation type not given).
* Arbutin/Salicin/Cellobiose is linked to FA707_01075 [crr] (relation type not given).
* N-Acetyl-D-galactosamine is linked to FA707_01495 [agaF] (relation type not given).
* D-Galactosamine is linked to FA707_01495 [agaF] (relation type not given).
* alpha,alpha-Trehalose is linked to the complex of treB + FA707_01075 [crr] (relation type not given).
* N-Acetylmuramate is linked to FA707_01075 [crr] (relation type not given).
* D-Sorbitol is linked to FA707_01735 [srlB] (relation type not given).
* 2-Amino-2-deoxy-D-gluconate is linked to the complex of FA707_00580 [dgaD] + FA707_00575 [dgaC] (relation type not given).
* Cellobiose/Chitobiose is linked to the complex of FA707_01855 [celB] group + FA707_06410 [celA] group + FA707_06400 [celC] group (relation type not given).

Genes:
* ptsP (FA707_02880): phosphoenolpyruvate--protein phosphotransferase [K08483; EC 2.7.3.9]
* FA707_02875: phosphocarrier protein HPr [K02784]
* FA707_01075: PTS glucose transporter subunit IIA [K02777; EC 2.7.1.-]
* FA707_03540: DUF2746 domain-containing protein [K02791; EC 2.7.1.199, 2.7.1.208]
* FA707_01645: PTS glucose/maltose transporter subunit IIBCA [K20108; EC 2.7.1.208]
* FA707_02530: PTS sugar transporter subunit IIA [K02810; EC 2.7.1.211]
* FA707_00905: PTS beta-glucoside transporter subunit EIIBCA [K02757; EC 2.7.1.-]
* FA707_09690: PTS beta-glucoside transporter subunit IIABC [K02757; EC 2.7.1.-]
* FA707_03475: PTS beta-glucoside transporter subunit EIIBCA [K02757; EC 2.7.1.-]
* treB (FA707_01230): PTS trehalose transporter subunit IIBC [K02819; EC 2.7.1.201]
* FA707_06400: PTS lactose/cellobiose transporter subunit IIA [K02759; EC 2.7.1.196, 2.7.1.205]
* FA707_08820: PTS lactose/cellobiose transporter subunit IIA [K02759; EC 2.7.1.196, 2.7.1.205]
* FA707_08835: PTS lactose/cellobiose transporter subunit IIA [K02759; EC 2.7.1.196, 2.7.1.205]
* FA707_08865: PTS lactose/cellobiose transporter subunit IIA [K02759; EC 2.7.1.196, 2.7.1.205]
* FA707_06410: PTS sugar transporter subunit IIB [K02760; EC 2.7.1.196, 2.7.1.205]
* FA707_08825: PTS sugar transporter subunit IIB [K02760; EC 2.7.1.196, 2.7.1.205]
* FA707_08840: PTS sugar transporter subunit IIB [K02760; EC 2.7.1.196, 2.7.1.205]
* FA707_08870: PTS sugar transporter subunit IIB [K02760; EC 2.7.1.196, 2.7.1.205]
* FA707_01855: PTS sugar transporter subunit IIC [K02761]
* FA707_02170: PTS sugar transporter subunit IIC [K02761]
* FA707_06405: PTS sugar transporter subunit IIC [K02761]
* FA707_08815: PTS sugar transporter subunit IIC [K02761]
* FA707_08860: PTS sugar transporter subunit IIC [K02761]
* FA707_00595: PTS sugar transporter subunit IIA [K02793; EC 2.7.1.191]
* manX (FA707_02610): PTS mannose transporter subunit IIAB [K02794; EC 2.7.1.191]
* FA707_02605: PTS fructose transporter subunit IIB [K02794; EC 2.7.1.191]
* FA707_01485: PTS sugar transporter subunit IIC [K02795]
* FA707_02615: PTS mannose/fructose/sorbose transporter subunit IIC [K02795]
* FA707_01490: PTS system mannose/fructose/sorbose family transporter subunit IID [K02796]
* FA707_02620: PTS mannose/fructose/sorbose transporter family subunit IID [K02796]
* FA707_01495: PTS sugar transporter subunit IIA [K02744; EC 2.7.1.-]
* FA707_00575: PTS sugar transporter subunit IIC [K17466]
* FA707_00580: PTS system mannose/fructose/sorbose family transporter subunit IID [K17467]
* FA707_01735: PTS sorbitol transporter subunit IIA [K02781; EC 2.7.1.198]
* FA707_00820: PTS fructose transporter subunit IIC [K02770; EC 2.7.1.202]
* pfkB (FA707_00815): 1-phosphofructokinase [K00882; EC 2.7.1.56]

Compounds on the reference map, across all species:
Pyruvate; D-Glucose; Ascorbate; Phosphoenolpyruvate; Sucrose; D-Glucose 6-phosphate; D-Fructose; D-Galactose; N-Acetyl-D-glucosamine; D-Mannose; Cellobiose; Maltose; Lactose; D-Mannose 6-phosphate; D-Glucosamine; D-Glucosamine 6-phosphate; D-Fructose 1,6-bisphosphate; N-Acetyl-D-glucosamine 6-phosphate; Mannitol; D-Mannitol 1-phosphate; alpha,alpha'-Trehalose 6-phosphate; Nitrogen; D-Sorbitol; alpha,alpha-Trehalose; D-Fructose 1-phosphate; Sorbitol 6-phosphate; D-Galactose 6-phosphate; N-Acetyl-D-galactosamine; Salicin; Sorbose; Chitobiose; Galactitol; D-Glucoside; D-Galactosamine; N-Acetylmuramate; Sorbose 1-phosphate; Maltose 6'-phosphate; 2-Amino-2-deoxy-D-gluconate; 6-Phospho-beta-D-glucosyl-(1,4)-D-glucose; Lactose 6'-phosphate; Arbutin; Arbutin 6-phosphate; Salicin 6-phosphate; Galactitol 1-phosphate; N-Acetyl-D-galactosamine 6-phosphate; D-Galactosamine 6-phosphate; 2-O-(alpha-D-Mannosyl)-D-glycerate; L-Ascorbate 6-phosphate; Fructoselysine; Fructoselysine 6-phosphate; Sucrose 6-phosphate; N-Acetylmuramic acid 6-phosphate; 2-O-(6-Phospho-alpha-mannosyl)-D-glycerate; D-Glucosaminate-6-phosphate; Glucoselysine; Glucoselysine-6-phosphate; N,N'-Diacetylchitobiose 6'-phosphate

The pathway described above: Phosphotransferase system (PTS) - Vagococcus zengguangii
KEGG pathway vao02060
Class: Environmental Information Processing > Membrane transport

The phosphoenolpyruvate (PEP)-dependent phosphotransferase system (PTS) is a major mechanism used by bacteria for uptake of carbohydrates, particularly hexoses, hexitols, and disaccharides, where the source of energy is from PEP. The PTS consists of two general components, enzyme I (EI) and histidine phosphocarrier protein (HPr), and of membrane-bound sugar specific permeases (enzymes II). Each enzyme II (EII) complex consists of one or two hydrophobic integral membrane domains (domains C and D) and two hydrophilic domains (domains A and B). EII complexes may exist as distinct proteins or as a single multidomain protein. The PTS catalyzes the uptake of carbohydrates and their conversion into their respective phosphoesters during transport. There are four successive phosphoryl transfers in the PTS. Initial autophosphorylation of EI, using PEP as a substrate, is followed by transfer of the phosphoryl group from EI to HPr. EIIA catalyzes the self-phosphoryl transfer from HPr after which the phosphoryl group is transferred to histidine or cysteine residues of EIIB. The sugar is transported through the membrane-bound EIIC and is phosphorylated by the appropriate sugar-specific EIIB.

Related pathways:
* Fructose and mannose metabolism
